Protein pupylation in Mycobacterium lepromatosis

Class: Protein modification. Proteins placed by automatic annotation (unreviewed entries).

Other members. Genes: paf (MLPM_1328, A0A0F4EU75)
